Tp57577_TGAC_v2_gene29324 targets
Trifolium pratense, PlantRegMap

Method: promoter motif matches that lie in conserved elements or pass the FunTFBS conservation filter

Targets with a functional binding site (FunTFBS) (23):
Tp57577_TGAC_v2_gene10072, Tp57577_TGAC_v2_gene1048, Tp57577_TGAC_v2_gene13861, Tp57577_TGAC_v2_gene14141, Tp57577_TGAC_v2_gene1778, Tp57577_TGAC_v2_gene2029, Tp57577_TGAC_v2_gene22400, Tp57577_TGAC_v2_gene23198, Tp57577_TGAC_v2_gene24513, Tp57577_TGAC_v2_gene28784, Tp57577_TGAC_v2_gene31311, Tp57577_TGAC_v2_gene33563, Tp57577_TGAC_v2_gene33791, Tp57577_TGAC_v2_gene35411, Tp57577_TGAC_v2_gene35418, Tp57577_TGAC_v2_gene35543, Tp57577_TGAC_v2_gene35658, Tp57577_TGAC_v2_gene38053, Tp57577_TGAC_v2_gene4144, Tp57577_TGAC_v2_gene4608, Tp57577_TGAC_v2_gene4839, Tp57577_TGAC_v2_gene8550, Tp57577_TGAC_v2_gene9914

Targets with a motif in a conserved element (139):
Tp57577_TGAC_v2_gene10089, Tp57577_TGAC_v2_gene10110, Tp57577_TGAC_v2_gene10359, Tp57577_TGAC_v2_gene10489, Tp57577_TGAC_v2_gene10571, Tp57577_TGAC_v2_gene10682, Tp57577_TGAC_v2_gene1102, Tp57577_TGAC_v2_gene11663, Tp57577_TGAC_v2_gene11693, Tp57577_TGAC_v2_gene12241, Tp57577_TGAC_v2_gene12600, Tp57577_TGAC_v2_gene13064, Tp57577_TGAC_v2_gene13150, Tp57577_TGAC_v2_gene13357, Tp57577_TGAC_v2_gene13500, Tp57577_TGAC_v2_gene13698, Tp57577_TGAC_v2_gene14111, Tp57577_TGAC_v2_gene14171, Tp57577_TGAC_v2_gene1431, Tp57577_TGAC_v2_gene1459, Tp57577_TGAC_v2_gene14814, Tp57577_TGAC_v2_gene14967, Tp57577_TGAC_v2_gene15072, Tp57577_TGAC_v2_gene15130, Tp57577_TGAC_v2_gene15155,
Tp57577_TGAC_v2_gene15484, Tp57577_TGAC_v2_gene16026, Tp57577_TGAC_v2_gene16583, Tp57577_TGAC_v2_gene16630, Tp57577_TGAC_v2_gene16631, Tp57577_TGAC_v2_gene16945, Tp57577_TGAC_v2_gene17008, Tp57577_TGAC_v2_gene17033, Tp57577_TGAC_v2_gene17228, Tp57577_TGAC_v2_gene17261, Tp57577_TGAC_v2_gene17415, Tp57577_TGAC_v2_gene17722, Tp57577_TGAC_v2_gene1779, Tp57577_TGAC_v2_gene17809, Tp57577_TGAC_v2_gene18141, Tp57577_TGAC_v2_gene18342, Tp57577_TGAC_v2_gene1864, Tp57577_TGAC_v2_gene19085, Tp57577_TGAC_v2_gene20128, Tp57577_TGAC_v2_gene2067, Tp57577_TGAC_v2_gene21336, Tp57577_TGAC_v2_gene21619, Tp57577_TGAC_v2_gene21957, Tp57577_TGAC_v2_gene22093, Tp57577_TGAC_v2_gene22466,
Tp57577_TGAC_v2_gene2247, Tp57577_TGAC_v2_gene22679, Tp57577_TGAC_v2_gene23282, Tp57577_TGAC_v2_gene23390, Tp57577_TGAC_v2_gene23463, Tp57577_TGAC_v2_gene23918, Tp57577_TGAC_v2_gene24098, Tp57577_TGAC_v2_gene24174, Tp57577_TGAC_v2_gene24194, Tp57577_TGAC_v2_gene24298, Tp57577_TGAC_v2_gene24931, Tp57577_TGAC_v2_gene25035, Tp57577_TGAC_v2_gene25404, Tp57577_TGAC_v2_gene2551, Tp57577_TGAC_v2_gene25693, Tp57577_TGAC_v2_gene25735, Tp57577_TGAC_v2_gene25963, Tp57577_TGAC_v2_gene26161, Tp57577_TGAC_v2_gene26645, Tp57577_TGAC_v2_gene26678, Tp57577_TGAC_v2_gene27732, Tp57577_TGAC_v2_gene27754, Tp57577_TGAC_v2_gene2785, Tp57577_TGAC_v2_gene28155, Tp57577_TGAC_v2_gene28535,
Tp57577_TGAC_v2_gene28536, Tp57577_TGAC_v2_gene28674, Tp57577_TGAC_v2_gene28692, Tp57577_TGAC_v2_gene29200, Tp57577_TGAC_v2_gene29351, Tp57577_TGAC_v2_gene2962, Tp57577_TGAC_v2_gene29842, Tp57577_TGAC_v2_gene29990, Tp57577_TGAC_v2_gene30353, Tp57577_TGAC_v2_gene30395, Tp57577_TGAC_v2_gene3042, Tp57577_TGAC_v2_gene3053, Tp57577_TGAC_v2_gene30736, Tp57577_TGAC_v2_gene30859, Tp57577_TGAC_v2_gene31181, Tp57577_TGAC_v2_gene31474, Tp57577_TGAC_v2_gene31543, Tp57577_TGAC_v2_gene32791, Tp57577_TGAC_v2_gene33615, Tp57577_TGAC_v2_gene33716, Tp57577_TGAC_v2_gene34112, Tp57577_TGAC_v2_gene34856, Tp57577_TGAC_v2_gene35046, Tp57577_TGAC_v2_gene35321, Tp57577_TGAC_v2_gene36037,
Tp57577_TGAC_v2_gene37139, Tp57577_TGAC_v2_gene37174, Tp57577_TGAC_v2_gene3765, Tp57577_TGAC_v2_gene37944, Tp57577_TGAC_v2_gene38023, Tp57577_TGAC_v2_gene38084, Tp57577_TGAC_v2_gene38339, Tp57577_TGAC_v2_gene38409, Tp57577_TGAC_v2_gene38479, Tp57577_TGAC_v2_gene39243, Tp57577_TGAC_v2_gene4083, Tp57577_TGAC_v2_gene411, Tp57577_TGAC_v2_gene4282, Tp57577_TGAC_v2_gene4672, Tp57577_TGAC_v2_gene4908, Tp57577_TGAC_v2_gene5323, Tp57577_TGAC_v2_gene5383, Tp57577_TGAC_v2_gene5652, Tp57577_TGAC_v2_gene5955, Tp57577_TGAC_v2_gene6110, Tp57577_TGAC_v2_gene6133, Tp57577_TGAC_v2_gene6488, Tp57577_TGAC_v2_gene6582, Tp57577_TGAC_v2_gene6823, Tp57577_TGAC_v2_gene6869,
Tp57577_TGAC_v2_gene6909, Tp57577_TGAC_v2_gene6971, Tp57577_TGAC_v2_gene7990, Tp57577_TGAC_v2_gene8559, Tp57577_TGAC_v2_gene8626, Tp57577_TGAC_v2_gene8672, Tp57577_TGAC_v2_gene8734, Tp57577_TGAC_v2_gene8747, Tp57577_TGAC_v2_gene9060, Tp57577_TGAC_v2_gene9116, Tp57577_TGAC_v2_gene9348, Tp57577_TGAC_v2_gene9412, Tp57577_TGAC_v2_gene9552, Tp57577_TGAC_v2_gene9778
